CMP-3-deoxy-D-manno-octulosonate biosynthesis in Allochromatium humboldtianum

Class: Nucleotide-sugar biosynthesis. Proteins placed by automatic annotation (unreviewed entries).

Sub-pathway: CMP-3-deoxy-D-manno-octulosonate from 3-deoxy-D-manno-octulosonate and CTP
Step 1 of 1: 3-deoxy-manno-octulosonate cytidylyltransferase (EC 2.7.7.38). Genes: kdsB (HW932_04840, A0A850RHM9)
  3-deoxy-alpha-D-manno-oct-2-ulosonate + CTP = CMP-3-deoxy-beta-D-manno-octulosonate + diphosphate [RHEA:23448]
